DTDP-L-rhamnose biosynthesis in Legionella adelaidensis

Class: Carbohydrate biosynthesis. Proteins placed by automatic annotation (unreviewed entries).

Member: dTDP-4-dehydrorhamnose reductase (EC 1.1.1.133). Genes: Lade_0692 (A0A0W0R4S5)
  dTDP-beta-L-rhamnose + NADP(+) = dTDP-4-dehydro-beta-L-rhamnose + NADPH + H(+) [RHEA:21796]
